A KEGG organism pathway
Organism: Macaca nemestrina (pig-tailed macaque) (Eukaryotes > Animals > Mammals > Primates)
The steps and any description are KEGG's general ones. This genome's genes are matched to them by orthology.

Interactions and regulation (reference wiring, genes placed by orthology):
* CD80/CD86 activates CD28.
* 105467354 [MHC2] group (105467354 [MHC2], 105467356 [MHC2], 105467357 [MHC2], 105467361 [MHC2], 105470432 [MHC2], 105470433 [MHC2], 105474413 [MHC2], 105474415 [MHC2], 105474416 [MHC2], 105474417 [MHC2], 105474426 [MHC2], 105474428 [MHC2], 105474430 [MHC2], 105474433 [MHC2], 105474435 [MHC2], 105474436 [MHC2], 105474570 [MHC2]) activates 105471202 [TRBV].
* FASLG activates STAMBPL1.
* MANE-B group (MANE-B, Mane-B, MANE-F, MANE-A, MANE-E, 105466239 [MHC1], 105466472 [MHC1], 105467297 [MHC1], 105469851 [MHC1], 105491570 [MHC1], 105497650 [MHC1], 105497653 [MHC1], 105498601 [MHC1]) activates 105471202 [TRBV].
* CD40LG activates CD40.
* 105489886 [IGH] activates TSHR.
* CD86 activates CD28.
* 105489886 [IGH] inhibits TSHR.

Genes:
* TPO (105497560): thyroid peroxidase isoform X1 [K00431; EC 1.11.1.8]
* GZMB (105477885): granzyme B precursor [K01353; EC 3.4.21.79]
* CD40 (105496469): tumor necrosis factor receptor superfamily member 5 [K03160]
* CD40LG (105481370): tumor necrosis factor ligand superfamily member 5 [K03161]
* TSHR (105467648): thyrotropin receptor [K04249]
* FASLG (105484428): tumor necrosis factor ligand superfamily member 6 [K04389]
* STAMBPL1 (105480710): tumor necrosis factor receptor superfamily member 6 precursor [K04390]
* TSHB (105479142): thyrotropin subunit beta [K05251]
* CD80 (105470340): CD80 antigen [K05412]
* CD86 (105470293): T-lymphocyte activation antigen CD86 isoform X2 [K05413]
* IFNA21 (105465888): LOW QUALITY PROTEIN: interferon alpha-21 [K05414]
* 105498418: interferon alpha-1/13-like [K05414]
* IFNA8 (105498422): interferon alpha-8 [K05414]
* IFNA6 (105498424): interferon alpha-6 [K05414]
* 105498425: interferon alpha-1/13 [K05414]
* 105498426: interferon alpha-2 [K05414]
* 105498430: interferon alpha-4 [K05414]
* IL5 (105467174): interleukin-5 [K05428]
* IL2 (105486135): interleukin-2 precursor [K05429]
* IL4 (105467168): interleukin-4 isoform X1 [K05430]
* IL10 (105484849): interleukin-10 precursor [K05443]
* CD28 (105468057): CD28 molecule precursor [K06470]
* CTLA4 (105468054): cytotoxic T-lymphocyte-associated protein 4 [K06538]
* MANE-B (105464109): HLA class I histocompatibility antigen, B-14 alpha chain [K06751]
* Mane-B (105464135): class I histocompatibility antigen, Gogo-B*0101 alpha chain-like precursor [K06751]
* MANE-B (105464138): LOW QUALITY PROTEIN: HLA class I histocompatibility antigen, B-67 alpha chain [K06751]
* 105466239: class I histocompatibility antigen, Gogo-B*0103 alpha chain [K06751]
* 105466472: class I histocompatibility antigen, Gogo-B*0103 alpha chain-like isoform X1 [K06751]
* MANE-B (105466487): class I histocompatibility antigen, Gogo-B*0102 alpha chain isoform X1 [K06751]
* 105467297: class I histocompatibility antigen, Gogo-B*0101 alpha chain [K06751]
* Mane-B (105467986): HLA class I histocompatibility antigen, B-45 alpha chain-like precursor [K06751]
* Mane-B (105468977): class I histocompatibility antigen, Gogo-B*0103 alpha chain-like precursor [K06751]
* 105469851: LOW QUALITY PROTEIN: popy Class I histocompatibility antigen, A-1 alpha chain [K06751]
* MANE-B (105471000): class I histocompatibility antigen, Gogo-B*0101 alpha chain [K06751]
* MANE-F (105491567): mamu class I histocompatibility antigen, alpha chain F [K06751]
* 105491570: HLA class I histocompatibility antigen, A-24 alpha chain [K06751]
* 105497650: HLA class I histocompatibility antigen, B-14 alpha chain-like [K06751]
* 105497653: HLA class I histocompatibility antigen, B-14 alpha chain-like isoform X1 [K06751]
* MANE-A (105498584): LOW QUALITY PROTEIN: popy Class I histocompatibility antigen, A-1 alpha chain [K06751]
* 105498601: popy Class I histocompatibility antigen, A-1 alpha chain-like [K06751]
* MANE-E (105498605): popy class I histocompatibility antigen, alpha chain E isoform X2 [K06751]
* MANE-E (105498640): patr class I histocompatibility antigen, alpha chain E [K06751]
* 105467354: HLA class II histocompatibility antigen, DRB1-9 beta chain precursor [K06752]
* 105467356: HLA class II histocompatibility antigen, DRB1-11 beta chain precursor [K06752]
* 105467357: mamu class II histocompatibility antigen, DR alpha chain precursor [K06752]
* 105467361: HLA class II histocompatibility antigen, DRB1-1 beta chain-like [K06752]
* 105470432: HLA class II histocompatibility antigen, DQ alpha 1 chain precursor [K06752]
* 105470433: HLA class II histocompatibility antigen, DQ beta 1 chain precursor [K06752]
* 105474413: HLA class II histocompatibility antigen, DRB1-11 beta chain [K06752]
* 105474415: HLA class II histocompatibility antigen, DQ alpha 1 chain [K06752]
* 105474416: HLA class II histocompatibility antigen, DQ beta 1 chain [K06752]
* 105474417: HLA class II histocompatibility antigen, DO beta chain [K06752]
* 105474426: HLA class II histocompatibility antigen, DM beta chain isoform X1 [K06752]
* 105474428: HLA class II histocompatibility antigen, DM alpha chain isoform X1 [K06752]
* 105474430: HLA class II histocompatibility antigen, DO alpha chain isoform X1 [K06752]
* 105474433: HLA class II histocompatibility antigen, DP beta 1 chain [K06752]
* 105474435: HLA class II histocompatibility antigen, DP alpha 1 chain precursor [K06752]
* 105474436: HLA class II histocompatibility antigen, DP beta 1 chain-like isoform X1 [K06752]
* 105474570: HLA class II histocompatibility antigen, DRB1-1 beta chain-like [K06752]
* 105489886: immunoglobulin heavy variable 4-4 [K06856]
* PRF1 (105466068): perforin 1 [K07818]
* CGA (105496166): glycoprotein hormones alpha chain [K08522]
* 105471202: LOW QUALITY PROTEIN: uncharacterized protein LOC105471202 [K10785]
* TG (105492833): thyroglobulin [K10809]

The pathway described above: Autoimmune thyroid disease - Macaca nemestrina (pig-tailed macaque)
KEGG pathway mni05320
Class: Human Diseases > Immune disease
